Protein lipoylation via exogenous pathway in Wickerhamiella sorbophila

Class: Protein modification. Proteins placed by automatic annotation (unreviewed entries).

Other members. Genes: B9G98_01746 (A0A2T0FGL0)
